Pathway: D-Amino acid metabolism - Propionibacterium australiense
KEGG pathway paus00470
Organism: Propionibacterium australiense (Prokaryotes > Bacteria > Actinomycetota > Propionibacterium)
Derived from the reference map by orthology, which does not show that the pathway is active here.
Class: Metabolism > Metabolism of other amino acids

[Reactions]
- D-Ornithine <=> (2R,4S)-2,4-Diaminopentanoate (R02461, EC 5.4.3.5). Catalysed by D-ornithine 4,5-aminomutase subunit beta: NCTC13651_02408.
- L-Alanine <=> D-Alanine (R00401, EC 5.1.1.1). Catalysed by alanine racemase: alr (NCTC13651_00294).
- D-Alanine => D-Alanyl-D-alanine. ATP + 2 D-Alanine <=> ADP + Orthophosphate + D-Alanyl-D-alanine (R01150, EC 6.3.2.4). Catalysed by D-alanine-D-alanine ligase: ddl (NCTC13651_01676).
- D-Glutamine => D-Glutamate. D-Glutamine + H2O <=> D-Glutamate + Ammonia (R01579, EC 3.5.1.2). Catalysed by phosphoribosylformylglycinamidine synthase subunit PurQ / glutaminase: purQ (NCTC13651_02089).
- D-Glutamate => UDP-N-acetylmuramoyl-L-alanyl-D-glutamate. ATP + UDP-N-acetylmuramoyl-L-alanine + D-Glutamate <=> ADP + Orthophosphate + UDP-N-acetylmuramoyl-L-alanyl-D-glutamate (R02783, EC 6.3.2.9). Catalysed by UDP-N-acetylmuramoylalanine--D-glutamate ligase: murD (NCTC13651_01873).
- L-Glutamate <=> D-Glutamate (R00260, EC 5.1.1.3). Catalysed by glutamate racemase: murI (NCTC13651_00942).
- L-Ornithine <=> D-Ornithine (R00672, EC 5.1.1.12). Catalysed by ornithine racemase: NCTC13651_02406.
- LL-2,6-Diaminoheptanedioate <=> meso-2,6-Diaminoheptanedioate (R02735, EC 5.1.1.7). Catalysed by diaminopimelate epimerase: dapF (NCTC13651_01662).
- meso-2,6-Diaminoheptanedioate => L-Lysine. meso-2,6-Diaminoheptanedioate <=> L-Lysine + CO2 (R00451, EC 4.1.1.20). Catalysed by diaminopimelate decarboxylase: lysA (NCTC13651_01172).
